Glycogen biosynthesis in Shinella fusca

Class: Glycan biosynthesis. Proteins placed by automatic annotation (unreviewed entries).

Member: glucose-1-phosphate adenylyltransferase (EC 2.7.7.27). Genes: glgC (HNQ66_002155, A0A7W7YV18)
  alpha-D-glucose 1-phosphate + ATP + H(+) = ADP-alpha-D-glucose + diphosphate [RHEA:12120]
Member: starch synthase (EC 2.4.1.21). Genes: glgA (HNQ66_002154, A0A7W8DVB7)
  [(1->4)-alpha-D-glucosyl](n) + ADP-alpha-D-glucose = [(1->4)-alpha-D-glucosyl](n+1) + ADP + H(+) [RHEA:18189]
Other members. Genes: glgB (HNQ66_002156, A0A7W7YUT1)
